CA1P biosynthesis

Organism: Corchorus capsularis
Source: CcapsularisCyc enzyme list, placed on PMN pathways by enzyme name (computationally predicted pathway/genome database)

Identifier: PWYQT-4433
Synonyms: 2-carboxy-D-arabinitol 1-phosphate biosynthesis
Pathway class: Sugar Derivative Biosynthesis

Summary (from the reference record of this pathway):
General Information: 2-carboxy-D-arabinitol 1-phosphate (CA1P) limits photosynthetic CO2 assimilation at low light because it is a potent, naturally occurring inhibitor of Rubisco (ribulose-1,5-bisphosphate carboxylase/oxygenase; see Calvin-Benson-Bassham cycle). Indeed, Rubisco is only active when an essential lysine residue within the large subunit is carbamylated with CO2 followed by coordination of Mg2+ to form a ternary complex at the catalytic site [PMID 11848907]. CA1P is a naturally occurring analogue of the transition-state of the carboxylase reaction. Its tight binding to the active site of carbamylated Rubisco inhibits the enzyme's catalytic activity [PMID 16593807]. CA1P is important in the diurnal regulation of photosynthesis, particularly during periods of low irradiance or darkness. On transition from dark to light, Rubisco activase promotes the release of CA1P from the catalytic site of Rubisco, and free CA1P is rendered noninhibitory by the action of a light-activated CA1P-phosphatase. CA1P has been shown to be synthesized in a variety of plant species including Arabidopsis thaliana [PMID 16668153] but its biosynthetic pathway has only been determined by radiotracer experiments [PMID 16669073, 11917127] and no enzymes of this biosynthetic process have been characterized.

Reaction steps:
1. β-D-fructofuranose 1,6-bisphosphate => hamamelose-2^1,5-bisphosphate (RXNQT-4146)
   no enzyme is linked to this step in the database
2. hamamelose-2^1,5-bisphosphate + 2 H2O => hamamelose + 2 phosphate (RXNQT-4147)
   no enzyme is linked to this step in the database
3. hamamelose => 2-carboxy-D-arabinitol (RXNQT-4148)
   no enzyme is linked to this step in the database
4. H2O + 2-carboxy-D-arabinitol 1-phosphate => phosphate + 2-carboxy-D-arabinitol (EC 3.1.3.63; 2-CARBOXY-D-ARABINITOL-1-PHOSPHATASE-RXN)
   enzyme: 2-carboxy-D-arabinitol-1-phosphatase, encoded by CCACVL1_27120, CCACVL1_25476

Genes (2): CCACVL1_27120, CCACVL1_25476
